Methylglyoxal degradation in Rhizobium giardinii

Class: Secondary metabolite metabolism. Proteins placed by automatic annotation (unreviewed entries).

Sub-pathway: (R)-lactate from methylglyoxal
Step 2 of 2: hydroxyacylglutathione hydrolase (EC 3.1.2.6). Genes: gloB (GGD55_001906, A0A7W8UB29)
  an S-(2-hydroxyacyl)glutathione + H2O = a 2-hydroxy carboxylate + glutathione + H(+) [RHEA:21864]
